Organism: Pigmentiphaga kullae. Proteins placed by automatic annotation (unreviewed entries).

Sub-pathway: UMP from uracil
Step 1 of 1: uracil phosphoribosyltransferase (EC 2.4.2.9). Genes: upp (EV675_4420, A0A4Q7NF57)
  UMP + diphosphate = 5-phospho-alpha-D-ribose 1-diphosphate + uracil [RHEA:13017]

Pathway: UMP biosynthesis via salvage pathway (pyrimidine metabolism) in Pigmentiphaga kullae.
